Metabolic network rhea_DROME of Drosophila melanogaster (Fruit fly): one group of reactions.

- adrenodoxin-NADP(+) reductase: 2 reduced [adrenodoxin] + NADP(+) <=> 2 oxidized [adrenodoxin] + NADPH [generic compartment 1]. Genes: dare

Group: Oxidoreductases: acting on iron-sulfur proteins as donors (EC 1.18)
